MapMan bin: Nutrient uptake > metal homeostasis > copper > uptake transport
Species: Olea europaea
Database: MapMan bin assignment (PLAZA 5.0)
Identifier: 25.4.3.2
Parent bin: Nutrient uptake > metal homeostasis > copper
Child terms with annotated genes: Nutrient uptake > metal homeostasis > copper > uptake transport > copper transporter (COPT) (9); Nutrient uptake > metal homeostasis > copper > uptake transport > copper chaperone (CCH) (3)

Nutrient uptake > metal homeostasis > copper > uptake transport > copper transporter (COPT) (9):
Oeu045619.1 Oeu018026.1 Oeu024207.1 Oeu053877.1 Oeu003412.1 Oeu001828.1 Oeu001827.1 Oeu022265.1 Oeu014999.1

Nutrient uptake > metal homeostasis > copper > uptake transport > copper chaperone (CCH) (3):
Oeu061786.1, Oeu060257.1, Oeu027975.1
